Organism: Zea mays CML69
Source: MaizeGDB_E2P2_CML69 E2P2 pathway table (computationally predicted pathway/genome database)

Reaction steps:
1. dTTP + α-D-glucopyranose 1-phosphate + H+ => dTDP-α-D-glucose + diphosphate (EC 2.7.7.24)
   no enzyme is linked to this step in the database
2. dTDP-α-D-glucose => H2O + dTDP-4-dehydro-6-deoxy-α-D-glucopyranose (EC 4.2.1.46)
   enzyme: dTDP-glucose 4,6-dehydratase, encoded by Zm00020ab265570
3. H+ + dTDP-4-dehydro-6-deoxy-α-D-glucopyranose + NADPH => dTDP-β-L-rhamnose + NADP+
   no enzyme is linked to this step in the database

Genes (1): Zm00020ab265570

Pathway name: dTDP-L-rhamnose biosynthesis II

Identifier: PWY-3221
Pathway class: dTDP-L-Rhamnose-Biosynthesis
Evidence in the reference record: computational, experimental
References: PMID 15020741, 11554483

Summary (from the reference record of this pathway):
General Information: L-Rhamnose is a component of the plant cell wall pectic polysaccharides rhamnogalacturonan I and rhamnogalacturonan II and is also present in diverse secondary metabolites incliding anthocyanins, flavonoids and triterpenoids. Rhamnosyl transferases have been shown to utilize UDP-β-L-rhamnose as the donor substrate [PMID 1939145, 15020741], although in mung bean (Vigna radiata), both dTDP-β-L-Rhamnose and UDP-β-L-rhamnose were reported to act as sugar donors for the rhamnosylation of flavonoids [PMID 13864832]. In general UDP-D-glucose is used in plants rather than dTDP-D-glucose as a precursor in the de novo synthesis of L-rhamnose. Pathway Characteristics: Compared to the bacterial biosynthesis pathway of dTDP-L-rhamnose from dTDP-D-glucose which involves three enzymes (dehydratase, epimerase and reductase, see dTDP-L-rhamnose biosynthesis I in MetaCyc), its plant homologue only has two steps, the latter two enzymatic activities (epimerase and reductase) being performed by one unique enzyme, NRS/ER [PMID 15020741]. To date the existence of a dTDP-D-glucose-4,6-dehydratase has not been experimentally proven in plants.
